Organism: Malus domestica
Source: MdomesticaCyc enzyme list, placed on PMN pathways by enzyme name (computationally predicted pathway/genome database)

Steps:
1. (2E,6E)-farnesyl diphosphate + 4 3-methylbut-3-en-1-yl diphosphate => all-trans-heptaprenyl diphosphate + 4 diphosphate (EC 2.5.1.30)
   enzyme: heptaprenyl diphosphate synthase, encoded by MD03G1071400, MD03G1071500, MD03G1252200, MD11G1273800

Genes (4): MD03G1071400, MD03G1071500, MD03G1252200, MD11G1273800

Pathway name: heptaprenyl diphosphate biosynthesis

Identifier: PWY-5807
Pathway class: All-trans Polyprenyl Diphosphate Biosynthesis
Linked pathways: (2E,6E)-farnesyl diphosphate -> trans, trans-farnesyl diphosphate biosynthesis
Evidence in the reference record: computational

Summary (from the reference record of this pathway):
In this pathway multiple units of isopentenyl diphosphate (IPP) undergo a series of polymerizations to form a polyisoprenoid chain.

The sequential addition of isoprenyl units to (2E,6E)-farnesyl diphosphate is performed by polyprenyl diphosphate synthase enzymes such as the Escherichia coli enzyme octaprenyl diphosphate synthase.

Additional isoprenoid units are added to a maximal length that is determined by the specific enzyme. Most organisms generate polyprenyl chains of predominantly one length. Once completed, the polyprenyl chain is incorporated into other molecules, such as quinones. The enzyme that attaches the polyprenyl chain to the quinone precursor molecule does not have a preference towards a particular length. Thus, the length of the polyprenyl chain in the mature quinone molecule is determined by the predominant polyprenyl diphosphate synthase enzyme of the organism.

In most organisms there is one type of a predominant quinone, with a specific polyprenyl chain length. However, most organisms also have minor amounts of quinones with a different polyprenyl chain length.

Organisms whose main quinone contains a chain of 7 isoprenyl units include some Gram-negative bacteria (for example, the gliding bacterium Flexibacter elegans and the phototroph Allochromatium vinosum strain D), but mostly Gram-positive bacteria, such as many members of the Bacillus, Staphylococcus and Listeria genera. For a review detailing the polyprenyl chain length in different bacteria, see [PMID 7022156].
